Organism: Arenimonas terrae. Proteins placed by automatic annotation (unreviewed entries).

Sub-pathway: L-homoserine from L-aspartate
Step 1 of 3: aspartate kinase (EC 2.7.2.4); homoserine dehydrogenase (EC 1.1.1.3). Genes: thrA (E1B00_03795, A0A5C4RVP0)
  L-aspartate + ATP = 4-phospho-L-aspartate + ADP [RHEA:23776]
  L-homoserine + NAD(+) = L-aspartate 4-semialdehyde + NADH + H(+) [RHEA:15757]
  L-homoserine + NADP(+) = L-aspartate 4-semialdehyde + NADPH + H(+) [RHEA:15761]
Step 2 of 3: aspartate-semialdehyde dehydrogenase (EC 1.2.1.11). Genes: asd (E1B00_00825, A0A5C4RTL0)
  L-aspartate 4-semialdehyde + phosphate + NADP(+) = 4-phospho-L-aspartate + NADPH + H(+) [RHEA:24284]
Step 3 of 3: homoserine dehydrogenase (EC 1.1.1.3). Genes: E1B00_06360 (A0A5C4RWF4)
  L-homoserine + NAD(+) = L-aspartate 4-semialdehyde + NADH + H(+) [RHEA:15757]
  L-homoserine + NADP(+) = L-aspartate 4-semialdehyde + NADPH + H(+) [RHEA:15761]

Sub-pathway: L-methionine from L-homocysteine (MetH route)
Step 1 of 1: methionine synthase (EC 2.1.1.13). Genes: metH (E1B00_01430, A0A5C4RYP6)
  (6S)-5-methyl-5,6,7,8-tetrahydrofolate + L-homocysteine = (6S)-5,6,7,8-tetrahydrofolate + L-methionine [RHEA:11172]

Not placed at a step:
Other members. Genes: E1B00_09990 (A0A5C4RR17)

Pathway: L-methionine biosynthesis via de novo pathway (amino-acid biosynthesis) in Arenimonas terrae.
